UDP-alpha-D-glucuronate biosynthesis in Isoptericola jiangsuensis

Class: Nucleotide-sugar biosynthesis. Proteins placed by automatic annotation (unreviewed entries).

Sub-pathway: UDP-alpha-D-glucuronate from UDP-alpha-D-glucose
Step 1 of 1: UDP-glucose 6-dehydrogenase (EC 1.1.1.22). Genes: ATJ88_2807 (A0A2A9F0Y8)
  UDP-alpha-D-glucose + 2 NAD(+) + H2O = UDP-alpha-D-glucuronate + 2 NADH + 3 H(+) [RHEA:23596]
